PpGpp biosynthesis in Solemya velum gill symbiont

Class: Purine metabolism. Proteins placed by automatic annotation (unreviewed entries).

Sub-pathway: ppGpp from GDP
Step 1 of 1: guanosine-3',5'-bis(diphosphate) 3'-diphosphatase (EC 3.1.7.2). Genes: JV46_16090 (A0A0B0HCB6)
  guanosine 3',5'-bis(diphosphate) + H2O = GDP + diphosphate + H(+) [RHEA:14253]
